A KEGG organism pathway
Organism: Metabacillus sediminilitoris (Prokaryotes > Bacteria > Bacilli > Metabacillus)
Projected from a reference pathway through KEGG orthologs, so not all of it need apply to this organism.

[Reactions]
- L-Tyrosine => L-Tyrosyl-tRNA(Tyr). ATP + L-Tyrosine + tRNA(Tyr) <=> AMP + Diphosphate + L-Tyrosyl-tRNA(Tyr) (R02918, EC 6.1.1.1). Catalysed by tyrosyl-tRNA synthetase: GMB29_09000, GMB29_21080.
- L-Alanine => L-Alanyl-tRNA. ATP + L-Alanine + tRNA(Ala) <=> AMP + Diphosphate + L-Alanyl-tRNA (R03038, EC 6.1.1.7). Catalysed by alanyl-tRNA synthetase: GMB29_13720, alaS (GMB29_20135).
- L-Arginine => L-Arginyl-tRNA(Arg). ATP + L-Arginine + tRNA(Arg) <=> AMP + Diphosphate + L-Arginyl-tRNA(Arg) (R03646, EC 6.1.1.19). Catalysed by arginyl-tRNA synthetase: GMB29_25795.
- L-Asparagine => L-Asparaginyl-tRNA(Asn). ATP + L-Asparagine + tRNA(Asn) <=> AMP + Diphosphate + L-Asparaginyl-tRNA(Asn) (R03648, EC 6.1.1.22). Catalysed by asparaginyl-tRNA synthetase: asnS (GMB29_16390).
- L-Asparaginyl-tRNA(Asn) => L-Aspartyl-tRNA(Asn). L-Asparaginyl-tRNA(Asn) + L-Glutamate + Orthophosphate + ADP <=> L-Aspartyl-tRNA(Asn) + L-Glutamine + ATP + H2O (R04212, EC 6.3.5.6). Catalysed by aspartyl-tRNA(Asn)/glutamyl-tRNA(Gln) amidotransferase subunit A: gatA (GMB29_01880); aspartyl-tRNA(Asn)/glutamyl-tRNA(Gln) amidotransferase subunit B: gatB (GMB29_01885); aspartyl-tRNA(Asn)/glutamyl-tRNA(Gln) amidotransferase subunit C: gatC (GMB29_01875).
- L-Cysteine => L-Cysteinyl-tRNA(Cys). ATP + L-Cysteine + tRNA(Cys) <=> AMP + Diphosphate + L-Cysteinyl-tRNA(Cys) (R03650, EC 6.1.1.16). Catalysed by cysteinyl-tRNA synthetase: cysS (GMB29_00620).
- L-Glutamate => L-Glutamyl-tRNA(Gln). ATP + L-Glutamate + tRNA(Gln) <=> AMP + Diphosphate + L-Glutamyl-tRNA(Gln) (R03651, EC 6.1.1.24). Catalysed by nondiscriminating glutamyl-tRNA synthetase: GMB29_00610.
- L-Glutamine => Glutaminyl-tRNA. ATP + L-Glutamine + tRNA(Gln) <=> AMP + Diphosphate + Glutaminyl-tRNA (R03652, EC 6.1.1.18). Catalysed by glutaminyl-tRNA synthetase: GMB29_02150.
- Glutaminyl-tRNA => L-Glutamyl-tRNA(Gln). Glutaminyl-tRNA + L-Glutamate + Orthophosphate + ADP <=> L-Glutamyl-tRNA(Gln) + L-Glutamine + ATP + H2O (R03905, EC 6.3.5.7). Catalysed by aspartyl-tRNA(Asn)/glutamyl-tRNA(Gln) amidotransferase subunit A: gatA; aspartyl-tRNA(Asn)/glutamyl-tRNA(Gln) amidotransferase subunit B: gatB; aspartyl-tRNA(Asn)/glutamyl-tRNA(Gln) amidotransferase subunit C: gatC.
- Glycine => Glycyl-tRNA(Gly). ATP + Glycine + tRNA(Gly) <=> AMP + Diphosphate + Glycyl-tRNA(Gly) (R03654, EC 6.1.1.14). Catalysed by glycyl-tRNA synthetase alpha chain: glyQ (GMB29_19840); glycyl-tRNA synthetase beta chain: GMB29_19835.
- L-Histidine => L-Histidyl-tRNA(His). ATP + L-Histidine + tRNA(His) <=> AMP + Diphosphate + L-Histidyl-tRNA(His) (R03655, EC 6.1.1.21). Catalysed by histidyl-tRNA synthetase: GMB29_20215.
- L-Isoleucine => L-Isoleucyl-tRNA(Ile). ATP + L-Isoleucine + tRNA(Ile) <=> AMP + Diphosphate + L-Isoleucyl-tRNA(Ile) (R03656, EC 6.1.1.5). Catalysed by isoleucyl-tRNA synthetase: ileS (GMB29_17805).
- L-Leucine => L-Leucyl-tRNA. ATP + L-Leucine + tRNA(Leu) <=> AMP + Diphosphate + L-Leucyl-tRNA (R03657, EC 6.1.1.4). Catalysed by leucyl-tRNA synthetase: GMB29_21310.
- L-Lysine => L-Lysyl-tRNA. ATP + L-Lysine + tRNA(Lys) <=> AMP + Diphosphate + L-Lysyl-tRNA (R03658, EC 6.1.1.6). Catalysed by lysyl-tRNA synthetase, class II: lysS (GMB29_00480).
- L-Methionine => L-Methionyl-tRNA. ATP + L-Methionine + tRNA(Met) <=> AMP + Diphosphate + L-Methionyl-tRNA (R03659, EC 6.1.1.10). Catalysed by methionyl-tRNA synthetase: metG (GMB29_00250).
- L-Methionyl-tRNA + 10-Formyltetrahydrofolate <=> Tetrahydrofolate + N-Formylmethionyl-tRNA (R03940, EC 2.1.2.9). Catalysed by methionyl-tRNA formyltransferase: GMB29_17655.
- L-Phenylalanine => L-Phenylalanyl-tRNA(Phe). ATP + L-Phenylalanine + tRNA(Phe) <=> AMP + Diphosphate + L-Phenylalanyl-tRNA(Phe) (R03660, EC 6.1.1.20). Catalysed by phenylalanyl-tRNA synthetase alpha chain: pheS (GMB29_20710); phenylalanyl-tRNA synthetase beta chain: GMB29_20705.
- L-Proline => L-Prolyl-tRNA(Pro). ATP + L-Proline + tRNA(Pro) <=> AMP + Diphosphate + L-Prolyl-tRNA(Pro) (R03661, EC 6.1.1.15). Catalysed by prolyl-tRNA synthetase: GMB29_17235.
- L-Serine => L-Seryl-tRNA(Ser). ATP + L-Serine + tRNA(Ser) <=> AMP + Diphosphate + L-Seryl-tRNA(Ser) (R03662, EC 6.1.1.11). Catalysed by seryl-tRNA synthetase: serS (GMB29_00100).
- L-Threonine => L-Threonyl-tRNA(Thr). ATP + L-Threonine + tRNA(Thr) <=> AMP + Diphosphate + L-Threonyl-tRNA(Thr) (R03663, EC 6.1.1.3). Catalysed by threonyl-tRNA synthetase: thrS (GMB29_20765).
- L-Tryptophan => L-Tryptophanyl-tRNA(Trp). ATP + L-Tryptophan + tRNA(Trp) <=> AMP + Diphosphate + L-Tryptophanyl-tRNA(Trp) (R03664, EC 6.1.1.2). Catalysed by tryptophanyl-tRNA synthetase: trpS (GMB29_04880).
- L-Valine => L-Valyl-tRNA(Val). ATP + L-Valine + tRNA(Val) <=> AMP + Diphosphate + L-Valyl-tRNA(Val) (R03665, EC 6.1.1.9). Catalysed by valyl-tRNA synthetase: GMB29_20455.
- L-Aspartate => L-Aspartyl-tRNA(Asp). tRNA(Asp) + L-Aspartate + ATP <=> L-Aspartyl-tRNA(Asp) + Diphosphate + AMP (R05577, EC 6.1.1.12). Catalysed by aspartyl-tRNA synthetase: aspS (GMB29_20210).
- L-Glutamate => L-Glutamyl-tRNA(Glu). tRNA(Glu) + L-Glutamate + ATP <=> L-Glutamyl-tRNA(Glu) + Diphosphate + AMP (R05578, EC 6.1.1.24). Catalysed by nondiscriminating glutamyl-tRNA synthetase: GMB29_00610.
- L-Serine => L-Seryl-tRNA(Sec). ATP + L-Serine + tRNA(Sec) <=> AMP + Diphosphate + L-Seryl-tRNA(Sec) (R08218, EC 6.1.1.11). Catalysed by seryl-tRNA synthetase: serS.
- L-Seryl-tRNA(Sec) => L-Selenocysteinyl-tRNA(Sec). L-Seryl-tRNA(Sec) + Selenophosphoric acid <=> L-Selenocysteinyl-tRNA(Sec) + Orthophosphate (R08219, EC 2.9.1.1). Catalysed by L-seryl-tRNA(Ser) seleniumtransferase: GMB29_25305.

[Other genes on the map]
- GMB29_00055: tRNA-Ala [K14218]
- GMB29_00175: tRNA-Ala [K14218]
- GMB29_00540: tRNA-Ala [K14218]
- GMB29_01015: tRNA-Ala [K14218]
- GMB29_01655: tRNA-Ala [K14218]
- GMB29_03200: tRNA-Ala [K14218]
- GMB29_03250: tRNA-Ala [K14218]
- GMB29_21720: tRNA-Ala [K14218]
- GMB29_21820: tRNA-Ala [K14218]
- GMB29_00530: tRNA-Arg [K14219]
- GMB29_01320: tRNA-Arg [K14219]
- GMB29_01650: tRNA-Arg [K14219]
- GMB29_01715: tRNA-Arg [K14219]
- GMB29_03190: tRNA-Arg [K14219]
- GMB29_03320: tRNA-Arg [K14219]
- GMB29_20575: tRNA-Arg [K14219]
- GMB29_21730: tRNA-Arg [K14219]
- GMB29_23950: tRNA-Arg [K14219]
- GMB29_00970: tRNA-Asn [K14220]
- GMB29_01280: tRNA-Asn [K14220]
- GMB29_01710: tRNA-Asn [K14220]
- GMB29_02865: tRNA-Asn [K14220]
- GMB29_03310: tRNA-Asn [K14220]
- GMB29_21670: tRNA-Asn [K14220]
- GMB29_01295: tRNA-Asp [K14221]
- GMB29_01355: tRNA-Asp [K14221]
- GMB29_01680: tRNA-Asp [K14221]
- GMB29_02890: tRNA-Asp [K14221]
- GMB29_03215: tRNA-Asp [K14221]
- GMB29_03265: tRNA-Asp [K14221]
- GMB29_21695: tRNA-Asp [K14221]
- GMB29_26710: tRNA-Asp [K14221]
- GMB29_02930: tRNA-Cys [K14222]
- GMB29_03295: tRNA-Cys [K14222]
- GMB29_01000: tRNA-Gln [K14223]
- GMB29_01300: tRNA-Gln [K14223]
- GMB29_02920: tRNA-Gln [K14223]
- GMB29_03290: tRNA-Gln [K14223]
- GMB29_00385: tRNA-Glu [K14224]
- GMB29_00980: tRNA-Glu [K14224]
- GMB29_01290: tRNA-Glu [K14224]
- GMB29_01620: tRNA-Glu [K14224]
- GMB29_02875: tRNA-Glu [K14224]
- GMB29_03155: tRNA-Glu [K14224]
- GMB29_03235: tRNA-Glu [K14224]
- GMB29_11025: tRNA-Glu [K14224]
- GMB29_21660: tRNA-Glu [K14224]
- GMB29_26715: tRNA-Glu [K14224]
- GMB29_00520: tRNA-Gly [K14225]
- GMB29_01010: tRNA-Gly [K14225]
- GMB29_01330: tRNA-Gly [K14225]
- GMB29_01640: tRNA-Gly [K14225]
- GMB29_01700: tRNA-Gly [K14225]
- GMB29_02925: tRNA-Gly [K14225]
- GMB29_03180: tRNA-Gly [K14225]
- GMB29_03300: tRNA-Gly [K14225]
- GMB29_03455: tRNA-Gly [K14225]
- GMB29_21680: tRNA-Gly [K14225]
- GMB29_21740: tRNA-Gly [K14225]
- GMB29_01695: tRNA-His [K14226]
- GMB29_02915: tRNA-His [K14226]
- GMB29_03285: tRNA-His [K14226]
- GMB29_21685: tRNA-His [K14226]
- GMB29_00050: tRNA-Ile [K14227]
- GMB29_00170: tRNA-Ile [K14227]
- GMB29_01705: tRNA-Ile [K14227]
- GMB29_03305: tRNA-Ile [K14227]
- GMB29_21675: tRNA-Ile [K14227]
- GMB29_00515: tRNA-Leu [K14228]
- GMB29_00525: tRNA-Leu [K14228]
- GMB29_01310: tRNA-Leu [K14228]
- GMB29_01315: tRNA-Leu [K14228]
- GMB29_01635: tRNA-Leu [K14228]
- GMB29_01645: tRNA-Leu [K14228]
- GMB29_02935: tRNA-Leu [K14228]
- GMB29_02940: tRNA-Leu [K14228]
- GMB29_03175: tRNA-Leu [K14228]
- GMB29_03185: tRNA-Leu [K14228]
- GMB29_21735: tRNA-Leu [K14228]
- GMB29_21745: tRNA-Leu [K14228]
- GMB29_00510: tRNA-Lys [K14229]
- GMB29_01005: tRNA-Lys [K14229]
- GMB29_01305: tRNA-Lys [K14229]
- GMB29_01630: tRNA-Lys [K14229]
- GMB29_03170: tRNA-Lys [K14229]
- GMB29_21750: tRNA-Lys [K14229]
- GMB29_26720: tRNA-Lys [K14229]
- GMB29_00380: tRNA-Met [K14230]
- GMB29_01350: tRNA-Met [K14230]
- GMB29_01660: tRNA-Met [K14230]
- GMB29_01665: tRNA-Ile [K14230]
- GMB29_01675: tRNA-Met [K14230]
- GMB29_02885: tRNA-Met [K14230]
- GMB29_03210: tRNA-Met [K14230]
- GMB29_03260: tRNA-Met [K14230]
- GMB29_21700: tRNA-Met [K14230]
- GMB29_21710: tRNA-Ile [K14230]
- GMB29_21715: tRNA-Met [K14230]
- GMB29_01685: tRNA-Phe [K14231]
- GMB29_02895: tRNA-Phe [K14231]
- GMB29_03270: tRNA-Phe [K14231]
- GMB29_21690: tRNA-Phe [K14231]
- GMB29_26705: tRNA-Phe [K14231]
- GMB29_00535: tRNA-Pro [K14232]
- GMB29_01325: tRNA-Pro [K14232]
- GMB29_03195: tRNA-Pro [K14232]
- GMB29_21725: tRNA-Pro [K14232]
- GMB29_00105: tRNA-Ser [K14233]
- GMB29_01285: tRNA-Ser [K14233]
- GMB29_01670: tRNA-Ser [K14233]
- GMB29_02870: tRNA-Ser [K14233]
- GMB29_03205: tRNA-Ser [K14233]
- GMB29_03255: tRNA-Ser [K14233]
- GMB29_03315: tRNA-Ser [K14233]
- GMB29_21665: tRNA-Ser [K14233]
- GMB29_21705: tRNA-Ser [K14233]
- GMB29_00505: tRNA-Thr [K14234]
- GMB29_00975: tRNA-Thr [K14234]
- GMB29_00990: tRNA-Thr [K14234]
- GMB29_02900: tRNA-Thr [K14234]
- GMB29_03165: tRNA-Thr [K14234]
- GMB29_03245: tRNA-Thr [K14234]
- GMB29_21755: tRNA-Thr [K14234]
- GMB29_02910: tRNA-Trp [K14235]
- GMB29_03280: tRNA-Trp [K14235]
- GMB29_00995: tRNA-Tyr [K14236]
- GMB29_01690: tRNA-Tyr [K14236]
- GMB29_02905: tRNA-Tyr [K14236]
- GMB29_03275: tRNA-Tyr [K14236]
- GMB29_00500: tRNA-Val [K14237]
- GMB29_00985: tRNA-Val [K14237]
- GMB29_01625: tRNA-Val [K14237]
- GMB29_02880: tRNA-Val [K14237]
- GMB29_03160: tRNA-Val [K14237]
- GMB29_03240: tRNA-Val [K14237]
- GMB29_05345: tRNA-Val [K14237]
- GMB29_05435: tRNA-Val [K14237]
- GMB29_21760: tRNA-Val [K14237]

Name of this pathway: Aminoacyl-tRNA biosynthesis - Metabacillus sediminilitoris
KEGG pathway msem00970
Class: Genetic Information Processing > Translation
